Purine nucleoside salvage in Spirochaeta lutea

Class: Purine metabolism. Proteins placed by automatic annotation (unreviewed entries).

Other members. Genes: DC28_14120 (A0A098QSA5)
